MapMan bin: development > unspecified;protein > postranslational modification;protein > synthesis
Species: Chlamydomonas reinhardtii
Database: MapMan bin assignment (MapMan 3, JGI v5.5)
Parent bin: development > unspecified;protein > postranslational modification;protein
Child terms with annotated genes: development > unspecified;protein > postranslational modification;protein > synthesis > ribosome biogenesis (1)

development > unspecified;protein > postranslational modification;protein > synthesis > ribosome biogenesis (1):
CHLRE_16g669800v5
